CDP-diacylglycerol biosynthesis in Pseudomethylobacillus aquaticus

Class: Phospholipid metabolism. Proteins placed by automatic annotation (unreviewed entries).

Sub-pathway: CDP-diacylglycerol from sn-glycerol 3-phosphate
Step 3 of 3: phosphatidate cytidylyltransferase (EC 2.7.7.41). Genes: ED236_10555 (A0A3N0UYH1)
  a 1,2-diacyl-sn-glycero-3-phosphate + CTP + H(+) = a CDP-1,2-diacyl-sn-glycerol + diphosphate [RHEA:16229]
